Tetrahydrofolylpolyglutamate biosynthesis in Huiozyma naganishii CBS 8797

Class: Cofactor biosynthesis. Proteins placed by automatic annotation (unreviewed entries).

Member: tetrahydrofolate synthase (EC 6.3.2.17). Genes: KNAG0A02940 (KNAG_0A02940, J7REM0)
  (6S)-5,6,7,8-tetrahydrofolyl-(gamma-L-Glu)(n) + L-glutamate + ATP = (6S)-5,6,7,8-tetrahydrofolyl-(gamma-L-Glu)(n+1) + ADP + phosphate + H(+) [RHEA:10580]
Member: dihydrofolate synthase (EC 6.3.2.12). Genes: KNAG0A06220 (KNAG_0A06220, J7RFF4)
  7,8-dihydropteroate + L-glutamate + ATP = 7,8-dihydrofolate + ADP + phosphate + H(+) [RHEA:23584]
